TREM2
Organism: Pan troglodytes

Ligands in cell-cell communication lists:
APOA1 (Apolipoprotein A-I): listed by ConnectomeDB2025; inferred from the human pair; PMID 27477018
APOA2 (Apolipoprotein A-II): listed by ConnectomeDB2025; inferred from the human pair; PMID 27477018
APOB: listed by ConnectomeDB2025; inferred from the human pair; PMID 27477018
APOE (Apolipoprotein E): listed by ConnectomeDB2025; inferred from the human pair; PMID 26374899, 27477018
CLU: listed by ConnectomeDB2025; inferred from the human pair; PMID 27477018
LPA: listed by ConnectomeDB2025; inferred from the human pair; PMID 27477018